Organism: Oleiagrimonas soli. Proteins placed by automatic annotation (unreviewed entries).

Member: 4-hydroxybenzoate polyprenyltransferase (EC 2.5.1.39). Genes: ubiA (LF63_0114875, A0A099CSP5)
  all-trans-octaprenyl diphosphate + 4-hydroxybenzoate = 4-hydroxy-3-(all-trans-octaprenyl)benzoate + diphosphate [RHEA:27782]
Member: 2-methoxy-6-polyprenyl-1,4-benzoquinol methylase (EC 2.1.1.201); demethylmenaquinone methyltransferase (EC 2.1.1.163). Genes: ubiE (LF63_0101060, A0A099CYT3)
  a 2-methoxy-6-(all-trans-polyprenyl)benzene-1,4-diol + S-adenosyl-L-methionine = a 5-methoxy-2-methyl-3-(all-trans-polyprenyl)benzene-1,4-diol + S-adenosyl-L-homocysteine + H(+) [RHEA:28286]
  a 2-demethylmenaquinol + S-adenosyl-L-methionine = a menaquinol + S-adenosyl-L-homocysteine + H(+) [RHEA:42640]
Member: 3-demethylubiquinol 3-O-methyltransferase (EC 2.1.1.64); 2-polyprenyl-6-hydroxyphenol methylase (EC 2.1.1.222). Genes: ubiG (LF63_0106275, A0A099CW87)
  a 3-demethylubiquinol + S-adenosyl-L-methionine = a ubiquinol + S-adenosyl-L-homocysteine + H(+) [RHEA:44380]
  a 3-(all-trans-polyprenyl)benzene-1,2-diol + S-adenosyl-L-methionine = a 2-methoxy-6-(all-trans-polyprenyl)phenol + S-adenosyl-L-homocysteine + H(+) [RHEA:31411]
Member: 3-demethoxyubiquinol 3-hydroxylase (EC 1.14.99.60). Genes: coq7 (LF63_0113330, A0A099CV47)
  a 5-methoxy-2-methyl-3-(all-trans-polyprenyl)benzene-1,4-diol + AH2 + O2 = a 3-demethylubiquinol + A + H2O [RHEA:50908]
Other members. Genes: LF63_0112345 (A0A099CSX7), LF63_0112350 (A0A099CTH3), ubiK (LF63_0100845, A0A099CYN6), LF63_0100925 (A0A099D1C4), ubiJ (LF63_0100930, A0A099D1F1)

Pathway: ubiquinone biosynthesis (cofactor biosynthesis) in Oleiagrimonas soli.
